Cholinergic synapse - Castor canadensis (American beaver)
KEGG pathway ccan04725
Organism: Castor canadensis (American beaver) (Eukaryotes > Animals > Mammals > Rodents)
The steps and any description are KEGG's general ones. This genome's genes are matched to them by orthology.
Class: Organismal Systems > Nervous system

## Interactions and regulation (reference wiring, genes placed by orthology)
- Key: -> activation, -| inhibition, => induced expression, =| repressed expression, --- binding, -+- dissociation, ..> indirect effect, -/- lost interaction, ... state change.
- Calcium cation -> Prkca/Prkcb/Prkcg
- Acetylcholine -> Chrm2; Chrm4; 109674332 [CHRNA7]; Chrm1/Chrm3/Chrm5; Chrm5; Chrm3; Chrm1; Chrna4 group (Chrna4, Chrnb2, Chrna3, Chrnb4, Chrna6, 109674332 [CHRNA7])
- Chrm2 -> Gnai3 group (Gnai3, Gnai2, Gnai1, Gnb1, Gnb2, Gnb3, Gnb4, Gnb5, Gng2, Gng4, Gng5, Gng7, Gng8, Gng10, Gng11, Gng14, Gng12, Gng13, Gngt1, Gngt2)
- Gnai3 group -| Cacna1a/Cacna1b
- Chrm4 -> Gnai3 group
- Chrm1 -> Gnaq group (Gnaq, Gna11, 109699980 [GNAQ], 109700025 [GNAQ])
- Gnaq group -> Plcb3/Plcb1/Plcb2
- Plcb3/Plcb1/Plcb2 -> D-myo-Inositol 1,4,5-trisphosphate; Diacylglycerol
- Diacylglycerol -> Prkca/Prkcb/Prkcg
- D-myo-Inositol 1,4,5-trisphosphate -> Itpr1 group (Itpr1, Itpr2, Itpr3, 109674831 [ITPR2])
- Chrm3 -> Gnaq group
- Chrm5 -> Gnaq group
- Gnai3 group -> Kcnj3/Kcnj6; Pik3cg/Pik3r6/Pik3r5
- Gnai3 group -| Adcy1 group (Adcy1, Adcy2, Adcy3, Adcy4, Adcy5, Adcy6, Adcy7, Adcy8, 109681681 [ADCY9], 109681696 [ADCY9])
- Pik3cg/Pik3r6/Pik3r5 -> Hras/Kras/Nras (indirect effect)
- Hras/Kras/Nras -> Map2k1 (indirect effect)
- Map2k1 -> Mapk3/Mapk1 (phosphorylation)
- Mapk3/Mapk1 -> Fos
- Adcy1 group -> 3',5'-Cyclic AMP
- 3',5'-Cyclic AMP -> Prkaca/Prkacb/109688701 [PKA]
- Prkaca/Prkacb/109688701 [PKA] -> Sodium cation/Calcium cation
- Prkaca/Prkacb/109688701 [PKA] -> Adcy1 group
- Prkaca/Prkacb/109688701 [PKA] -> Mapk3/Mapk1 (indirect effect)
- Sodium cation/Calcium cation -> Camk2d group (Camk2d, Camk2b, Camk2a, Camk2g, Camk4); Fyn
- Fyn -> Pik3cd group (Pik3cd, Pik3ca, Pik3r3, Pik3r1, 109682554 [PIK3R1_2_3])
- Pik3cd group -> Akt3/Akt2/Akt1 (phosphorylation)
- Akt3/Akt2/Akt1 -> Bcl2
- Camk2d group -> Mapk3/Mapk1 (indirect effect)
- Mapk3/Mapk1 -> Creb1 group (Creb1, Atf4, Creb3l3, Creb3l4, Creb3l1, Creb3, Creb3l2, 109676751 [CREB5]) (indirect effect)
- Chrna4 group -> Jak2
- Jak2 -> Pik3cd group

## Genes
- Chat (109683982): choline O-acetyltransferase [K00623; EC 2.3.1.6]
- Pik3cd (109681900): phosphatidylinositol 4,5-bisphosphate 3-kinase catalytic subunit delta isoform isoform X1 [K00922; EC 2.7.1.153]
- Pik3ca (109689664): phosphatidylinositol 4,5-bisphosphate 3-kinase catalytic subunit alpha isoform isoform X1 [K00922; EC 2.7.1.153]
- Ache (109698103): acetylcholinesterase [K01049; EC 3.1.1.7]
- Bcl2 (109693757): apoptosis regulator Bcl-2 [K02161]
- Pik3r3 (109682432): phosphatidylinositol 3-kinase regulatory subunit gamma [K02649]
- 109682554: phosphatidylinositol 3-kinase regulatory subunit beta [K02649]
- Pik3r1 (109694666): phosphatidylinositol 3-kinase regulatory subunit alpha isoform X1 [K02649]
- Prkca (109687351): protein kinase C alpha type isoform X1 [K02677; EC 2.7.11.13]
- Hras (109698042): GTPase HRas isoform X1 [K02833]
- Chrm1 (109693848): muscarinic acetylcholine receptor M1 [K04129]
- Chrm2 (109677776): muscarinic acetylcholine receptor M2 [K04130]
- Chrm3 (109678968): muscarinic acetylcholine receptor M3 [K04131]
- Chrm4 (109692003): muscarinic acetylcholine receptor M4 [K04132]
- Chrm5 (109689428): muscarinic acetylcholine receptor M5 [K04133]
- Cacna1a (109681262): LOW QUALITY PROTEIN: voltage-dependent P/Q-type calcium channel subunit alpha-1A [K04344]
- Prkaca (109681298): cAMP-dependent protein kinase catalytic subunit alpha [K04345; EC 2.7.11.11]
- 109688701: cAMP-dependent protein kinase catalytic subunit beta [K04345; EC 2.7.11.11]
- Prkacb (109688706): cAMP-dependent protein kinase catalytic subunit beta-like [K04345; EC 2.7.11.11]
- Gng14 (109681247): guanine nucleotide-binding protein G(I)/G(S)/G(O) subunit gamma-12 [K04347]
- Gng12 (109698314): guanine nucleotide-binding protein G(I)/G(S)/G(O) subunit gamma-12 [K04347]
- Map2k1 (109687824): dual specificity mitogen-activated protein kinase kinase 1 isoform X1 [K04368; EC 2.7.12.2]
- Mapk3 (109683259): mitogen-activated protein kinase 3 [K04371; EC 2.7.11.24]
- Mapk1 (109684381): mitogen-activated protein kinase 1 isoform X1 [K04371; EC 2.7.11.24]
- Atf4 (109693025): cyclic AMP-dependent transcription factor ATF-4 [K04374]
- Fos (109694000): proto-oncogene c-Fos [K04379]
- Jak2 (109692635): tyrosine-protein kinase JAK2 isoform X1 [K04447; EC 2.7.10.2]
- Akt3 (109686235): RAC-gamma serine/threonine-protein kinase [K04456; EC 2.7.11.1]
- Akt2 (109688536): RAC-beta serine/threonine-protein kinase isoform X1 [K04456; EC 2.7.11.1]
- Akt1 (109691810): RAC-alpha serine/threonine-protein kinase isoform X1 [K04456; EC 2.7.11.1]
- Camk2d (109685908): calcium\/calmodulin-dependent protein kinase type II subunit delta isoform X1 [K04515; EC 2.7.11.17]
- Camk2b (109685909): calcium\/calmodulin-dependent protein kinase type II subunit beta isoform X1 [K04515; EC 2.7.11.17]
- Camk2a (109690704): calcium/calmodulin-dependent protein kinase type II subunit alpha isoform X1 [K04515; EC 2.7.11.17]
- Camk2g (109696394): calcium\/calmodulin-dependent protein kinase type II subunit gamma isoform X1 [K04515; EC 2.7.11.17]
- Gnb1 (109691437): guanine nucleotide-binding protein G(I)/G(S)/G(T) subunit beta-1 [K04536]
- Gnb2 (109685390): guanine nucleotide-binding protein G(I)/G(S)/G(T) subunit beta-2 [K04537]
- Gnb4 (109689667): guanine nucleotide-binding protein subunit beta-4 [K04538]
- Gnb5 (109685278): guanine nucleotide-binding protein subunit beta-5 [K04539]
- Gng4 (109692616): guanine nucleotide-binding protein G(I)/G(S)/G(O) subunit gamma-4 [K04541]
- Gng5 (109698900): guanine nucleotide-binding protein G(I)/G(S)/G(O) subunit gamma-5 [K04542]
- Gng7 (109691033): guanine nucleotide-binding protein G(I)/G(S)/G(O) subunit gamma-7 [K04543]
- Gng8 (109691095): guanine nucleotide-binding protein G(I)/G(S)/G(O) subunit gamma-8 [K04544]
- Gng10 (109692883): guanine nucleotide-binding protein G(I)/G(S)/G(O) subunit gamma-10 [K04545]
- Gng11 (109686227): guanine nucleotide-binding protein G(I)/G(S)/G(O) subunit gamma-11 [K04546]
- Gng13 (109694446): guanine nucleotide-binding protein G(I)/G(S)/G(O) subunit gamma-13 [K04547]
- Gngt1 (109686226): guanine nucleotide-binding protein G(T) subunit gamma-T1 [K04548]
- Gngt2 (109691395): guanine nucleotide-binding protein G(I)/G(S)/G(O) subunit gamma-T2 [K04549]
- Gnai3 (109688838): guanine nucleotide-binding protein G(k) subunit alpha [K04630]
- Gnai2 (109693226): guanine nucleotide-binding protein G(i) subunit alpha-2 [K04630]
- Gnai1 (109702253): guanine nucleotide-binding protein G(i) subunit alpha-1 [K04630]
- 109699980: guanine nucleotide-binding protein G(q) subunit alpha [K04634]
- Gnaq (109699997): guanine nucleotide-binding protein G(q) subunit alpha [K04634]
- 109700025: guanine nucleotide-binding protein G(q) subunit alpha [K04634]
- Gna11 (109691040): guanine nucleotide-binding protein subunit alpha-11 [K04635]
- Chrna3 (109682382): neuronal acetylcholine receptor subunit alpha-3 [K04805]
- Chrna4 (109692838): neuronal acetylcholine receptor subunit alpha-4 [K04806]
- Chrna6 (109699823): neuronal acetylcholine receptor subunit alpha-6 [K04808]
- 109674332: neuronal acetylcholine receptor subunit alpha-7 [K04809]
- Chrnb2 (109687985): neuronal acetylcholine receptor subunit beta-2 [K04813]
- Chrnb4 (109682380): neuronal acetylcholine receptor subunit beta-4 [K04815]
- Cacna1b (109693749): voltage-dependent N-type calcium channel subunit alpha-1B-like isoform X1 [K04849]
- Cacna1d (109674812): voltage-dependent L-type calcium channel subunit alpha-1D isoform X1 [K04851]
- Cacna1f (109697195): voltage-dependent L-type calcium channel subunit alpha-1F [K04853]
- Cacna1s (109696593): voltage-dependent L-type calcium channel subunit alpha-1S [K04857]
- Kcnq1 (109689781): LOW QUALITY PROTEIN: potassium voltage-gated channel subfamily KQT member 1 [K04926]
- Kcnq2 (109692837): potassium voltage-gated channel subfamily KQT member 2 isoform X1 [K04927]
- Kcnq3 (109696956): potassium voltage-gated channel subfamily KQT member 3 [K04928]
- 109690550: potassium voltage-gated channel subfamily KQT member 4-like isoform X1 [K04929]
- Kcnq4 (109701541): potassium voltage-gated channel subfamily KQT member 4 isoform X1 [K04929]
- 109684995: potassium voltage-gated channel subfamily KQT member 5 [K04930]
- Kcnq5 (109684997): potassium voltage-gated channel subfamily KQT member 5-like isoform X1 [K04930]
- 109686446: LOW QUALITY PROTEIN: potassium voltage-gated channel subfamily KQT member 5-like [K04930]
- Itpr1 (109699340): inositol 1,4,5-trisphosphate receptor type 1 isoform X1 [K04958]
- 109674831: inositol 1,4,5-trisphosphate receptor type 2 [K04959]
- Itpr2 (109687056): LOW QUALITY PROTEIN: inositol 1,4,5-trisphosphate receptor type 2-like [K04959]
- Itpr3 (109686691): LOW QUALITY PROTEIN: inositol 1,4,5-trisphosphate receptor type 3 [K04960]
- Kcnj2 (109700803): inward rectifier potassium channel 2 [K04996]
- Kcnj3 (109678587): G protein-activated inward rectifier potassium channel 1 isoform X1 [K04997]
- Kcnj4 (109692604): inward rectifier potassium channel 4 [K04998]
- Kcnj6 (109676728): G protein-activated inward rectifier potassium channel 2 [K05000]
- Kcnj12 (109692051): ATP-sensitive inward rectifier potassium channel 12 isoform X1 [K05005]
- Kcnj14 (109682672): ATP-sensitive inward rectifier potassium channel 14 [K05007]
- Fyn (109695356): tyrosine-protein kinase Fyn isoform X1 [K05703; EC 2.7.10.2]
- Plcb3 (109683285): 1-phosphatidylinositol 4,5-bisphosphate phosphodiesterase beta-3 [K05858; EC 3.1.4.11]
- Plcb1 (109684223): 1-phosphatidylinositol 4,5-bisphosphate phosphodiesterase beta-1 [K05858; EC 3.1.4.11]
- Plcb2 (109701244): 1-phosphatidylinositol 4,5-bisphosphate phosphodiesterase beta-2 [K05858; EC 3.1.4.11]
- Camk4 (109696025): calcium/calmodulin-dependent protein kinase type IV [K05869; EC 2.7.11.17]
- Creb1 (109691946): cyclic AMP-responsive element-binding protein 1 isoform X1 [K05870]
- Gnb3 (109682772): guanine nucleotide-binding protein G(I)/G(S)/G(T) subunit beta-3 isoform X1 [K07825]
- Gng2 (109696455): guanine nucleotide-binding protein G(I)/G(S)/G(O) subunit gamma-2 [K07826]
- Kras (109687060): GTPase KRas [K07827]
- Nras (109696062): GTPase NRas [K07828]
- Adcy1 (109694874): LOW QUALITY PROTEIN: adenylate cyclase type 1 [K08041; EC 4.6.1.1]
- Adcy2 (109695818): adenylate cyclase type 2 isoform X1 [K08042; EC 4.6.1.1]
- Adcy3 (109685686): LOW QUALITY PROTEIN: adenylate cyclase type 3 [K08043; EC 4.6.1.1]
- Adcy4 (109685852): adenylate cyclase type 4 isoform X1 [K08044; EC 4.6.1.1]
- Adcy5 (109701078): adenylate cyclase type 5 [K08045; EC 4.6.1.1]
- Adcy6 (109686365): LOW QUALITY PROTEIN: adenylate cyclase type 6 [K08046; EC 4.6.1.1]
- Adcy7 (109698373): LOW QUALITY PROTEIN: adenylate cyclase type 7 [K08047; EC 4.6.1.1]
- Adcy8 (109678665): LOW QUALITY PROTEIN: adenylate cyclase type 8 [K08048; EC 4.6.1.1]
- 109681681: adenylate cyclase type 9-like [K08049; EC 4.6.1.1]
- 109681696: adenylate cyclase type 9 [K08049; EC 4.6.1.1]
- 109676751: cyclic AMP-responsive element-binding protein 5 [K09047]
- Creb3l3 (109687810): LOW QUALITY PROTEIN: cyclic AMP-responsive element-binding protein 3-like protein 3 [K09048]
- Creb3l4 (109688048): cyclic AMP-responsive element-binding protein 3-like protein 4 isoform X1 [K09048]
- Creb3l1 (109692000): cyclic AMP-responsive element-binding protein 3-like protein 1 [K09048]
- Creb3 (109693373): cyclic AMP-responsive element-binding protein 3 [K09048]
- Creb3l2 (109700597): cyclic AMP-responsive element-binding protein 3-like protein 2 [K09048]
- 109679332: LOW QUALITY PROTEIN: high affinity choline transporter 1-like [K14387]
- Slc18a3 (109683981): vesicular acetylcholine transporter [K14636]
- Prkcb (109683738): protein kinase C beta type [K19662; EC 2.7.11.13]
- Prkcg (109693140): protein kinase C gamma type isoform X1 [K19663; EC 2.7.11.13]
- Pik3cg (109687395): phosphatidylinositol 4,5-bisphosphate 3-kinase catalytic subunit gamma isoform [K21289; EC 2.7.1.153]
- Pik3r6 (109697132): phosphoinositide 3-kinase regulatory subunit 6 [K21290]
- Pik3r5 (109700829): phosphoinositide 3-kinase regulatory subunit 5 isoform X1 [K21290]
